Organism: Selenomonas ruminantium sub lactilytica TAM6421, genome GCF_000284095.1 (Negativicutes); 38 of 67 orthologous groups of one pathway present.

- DusA, tRNA-dihydrouridine synthase (COG0042; EC 1.3.1.91): SELR_RS09640 (WP_041914731.1, 321 aa)
- MiaA, tRNA A37 N6-isopentenylltransferase MiaA (COG0324; EC 2.5.1.75): SELR_RS04960 (WP_014424107.1, 315 aa)
- MiaB, tRNA A37 methylthiotransferase MiaB (COG0621; EC 2.8.4.3): SELR_RS03435 (WP_014423809.1, 432 aa), SELR_RS05350 (WP_014424185.1, 446 aa), SELR_RS11745 (WP_014425445.1, 443 aa)
- TsaB, tRNA A37 threonylcarbamoyladenosine modification protein TsaB (COG1214): SELR_RS10650 (WP_014425236.1, 244 aa)
- TsaC, tRNA A37 threonylcarbamoyladenosine synthetase subunit TsaC/SUA5/YrdC (COG0009; EC 2.7.7.87): SELR_RS01840 (WP_014423495.1, 353 aa)
- TsaD, tRNA A37 threonylcarbamoyltransferase TsaD (COG0533; EC 2.3.1.234): SELR_RS10640 (WP_014425234.1, 343 aa)
- TsaE, tRNA A37 threonylcarbamoyladenosine biosynthesis protein TsaE (COG0802): SELR_RS10655 (WP_014425237.1, 160 aa)
- TcdA, tRNA A37 threonylcarbamoyladenosine dehydratase (COG1179): SELR_RS12235 (WP_231848149.1, 250 aa)
- TrmB, tRNA G46 N7-methylase TrmB (COG0220; EC 2.1.1.33): SELR_RS02600 (WP_014423646.1, 216 aa)
- TrmD, tRNA G37 N-methylase TrmD (COG0336; EC 2.1.1.228): SELR_RS07660 (WP_014424640.1, 244 aa)
- MnmA, tRNA U34 2-thiouridine synthase MnmA/TrmU, contains the PP-loop ATPase domain (COG0482; EC 2.8.1.13): SELR_RS04035 (WP_014423924.1, 367 aa), SELR_RS14055 (WP_014425878.1, 369 aa)
- MnmE, tRNA U34 5-carboxymethylaminomethyl modifying GTPase MnmE/TrmE (COG0486): SELR_RS14390 (WP_041914458.1, 459 aa)
- MnmG, tRNA U34 5-carboxymethylaminomethyl modifying enzyme MnmG/GidA (COG0445): SELR_RS14385 (WP_014425945.1, 636 aa)
- PcnB, tRNA nucleotidyltransferase/poly(A) polymerase (COG0617; EC 2.7.7.72): SELR_RS05275 (WP_041914276.1, 410 aa)
- QueA, S-adenosylmethionine:tRNA-ribosyltransferase-isomerase (queuine synthetase) (COG0809; EC 2.4.99.17): SELR_RS05640 (WP_014424243.1, 364 aa)
- QueC, 7-cyano-7-deazaguanine synthase (queuosine biosynthesis) (COG0603; EC 6.3.4.20): SELR_RS08880 (WP_014424891.1, 228 aa)
- QueD, 6-pyruvoyl-tetrahydropterin synthase (COG0720; EC 4.1.2.50): SELR_RS10565 (WP_014425219.1, 125 aa)
- QueE, 7-carboxy-7-deazaguanine synthase NrdG/QueE (COG0602; EC:4.3.99.3): SELR_RS10560 (WP_014425218.1, 243 aa), SELR_RS12655 (WP_041914428.1, 164 aa)
- QueFC, NADPH-dependent 7-cyano-7-deazaguanine reductase QueF, C-terminal domain (COG0780; EC 1.7.1.13): SELR_RS02730 (WP_014423672.1, 164 aa)
- QueG, Epoxyqueuosine reductase QueG (queuosine biosynthesis) (COG1600; EC 1.17.99.6): SELR_RS14120 (WP_102013497.1, 264 aa)
- SpoU, tRNA G18 (ribose-2'-O)-methylase SpoU (COG0566; EC 2.1.1.34): SELR_RS04005 (WP_050992791.1, 258 aa), SELR_RS04930 (WP_014424101.1, 267 aa)
- TadA, tRNA(Arg) A34 adenosine deaminase TadA (COG0590; EC 3.5.4.33): SELR_RS09670 (WP_041914371.1, 167 aa)
- RluF, tRNA(Tyr)-35 pseudouridylate synthase RluF (COG1187): SELR_RS09870 (WP_014425082.1, 242 aa)
- Tgt, Queuine/archaeosine tRNA-ribosyltransferase (COG0343; EC 2.4.2.29): SELR_RS03930 (WP_014423902.1, 371 aa)
- TilS, tRNA(Ile)-lysidine synthase TilS/MesJ or tRNA-C32 2-thiocytidine synthase TtcA (COG0037; EC 6.3.4.19;EC 2.8.1.-): SELR_RS07925 (WP_014424695.1, 265 aa), SELR_RS11050 (WP_014425309.1, 466 aa)
- TmcA, tRNA(Met) C34 N-acetyltransferase TmcA (COG1444; EC 2.3.1.193): SELR_RS06365 (WP_197537168.1, 146 aa), SELR_RS15830 (WP_014431052.1, 149 aa)
- TmcAL, tRNA(Met) C34-N4-acetylcytidine synthase TmcAL (COG1323; EC 6.3.4.-): SELR_RS10525 (WP_014425210.1, 407 aa)
- Trm4, tRNA-C34 or C48 C5-methylase Trm4/Trm9 (COG0144; EC:2.1.1.229;EC 2.1.1.-): SELR_RS08930 (WP_014424901.1, 444 aa)
- TrmA, tRNA/tmRNA/rRNA uracil-C5-methylase, TrmA/RlmC/RlmD family (COG2265; EC 2.1.1.35;EC 2.1.1.189;EC 2.1.1.190): SELR_RS10390 (WP_014425185.1, 457 aa)
- TrmFO, Folate-dependent tRNA-U54 methylase TrmFO/GidA (COG1206; EC 2.1.1.74): SELR_RS02780 (WP_014423680.1, 444 aa)
- CmoM, tRNA-U34 5-carboxymethoxyuridine methylase CmoM (COG2227; EC:2.1.1.-): SELR_RS04485 (WP_014424014.1, 238 aa), SELR_RS14885 (WP_014430982.1, 256 aa), SELR_RS16620 (WP_014431221.1, 247 aa)
- TapT, tRNA-U47 aminocarboxypropyltransferase TapT (COG1187; EC:2.5.1.25): SELR_RS09870 (WP_014425082.1, 242 aa)
- TrmK, tRNA-A22 N1-methylase (COG2384; EC 2.1.1.217): SELR_RS10500 (WP_014425205.1, 229 aa)
- TrmL, tRNA(Leu) C34 or U34 (ribose-2'-O)-methylase TrmL, contains SPOUT domain (COG0219; EC 2.1.1.207): SELR_RS06105 (WP_014424338.1, 163 aa)
- TrmN6, tRNA1(Val) A37 N6-methylase TrmN6 (COG4123; EC 2.1.1.223): SELR_RS11005 (WP_014425300.1, 200 aa), SELR_RS12390 (WP_014425568.1, 245 aa)
- TrmR, tRNA 5-hydroxyU34 O-methylase TrmR/YrrM (COG4122; EC 2.1.1.-): SELR_RS07835 (WP_014424677.1, 198 aa)
- TruA, tRNA-U38,U39,U40 pseudouridine synthase TruA (COG0101; EC 5.4.99.12): SELR_RS10905 (WP_014425283.1, 258 aa)
- TruB, tRNA-U55 pseudouridine synthase TruB (COG0130; EC 5.4.99.25): SELR_RS08215 (WP_014424754.1, 295 aa)
Not found in this genome: MiaE (COG4445), Bud32 (COG3642), Pcc1 (COG2892), Trm11 (COG1041), MnmC (COG4121), CCA1 (COG1746), Cgi121 (COG1617), Gcd14 (COG2519), Pus10 (COG1258), SEN2 (COG1676), SelU (COG2603), Tan1 (COG1818), Thg1 (COG4021), TiaS (COG1571), Trl1 (COG5324), Trm5 (COG2520), Trm7 (COG0293), TrmJ (COG0565), Dcm (COG0270), CmoB (COG0500), TrmO (COG1720), TrmY (COG1901), Trm1 (COG1867), Trm10 (COG2419), Trm14 (COG0116), TruD (COG0585), Tyw1 (COG0731), Tyw3 (COG1590),  (COG2117)

Pathway or system: tRNA modification.
